A KEGG organism pathway
Organism: Streptomyces bungoensis E-12
Genes are placed on KEGG's reference pathway by orthology. The organism may not use every step.
Only part of this genome's gene assignments is listed here.

Reactions:
- D-Glucose 1-phosphate => ADP-glucose. ATP + D-Glucose 1-phosphate <=> Diphosphate + ADP-glucose (R00948, EC 2.7.7.27). Catalysed by glucose-1-phosphate adenylyltransferase: glgC (ACETH9_65060).
- Starch => D-Glucose 1-phosphate. Starch + Orthophosphate <=> Amylose + D-Glucose 1-phosphate (R02111, EC 2.4.1.1). Catalysed by 4-alpha-glucanotransferase: malQ (ACETH9_24050).
- D-Glucose 1-phosphate <=> D-Glucose 6-phosphate (R08639, EC 5.4.2.2). Catalysed by phosphoglucomutase: pgm (ACETH9_04630).
- Maltose => D-Glucose + Amylose. Amylose + n D-Glucose <=> n Maltose (R05196, EC 2.4.1.25). Catalysed by 4-alpha-glucanotransferase: malQ.

The pathway described above: Starch and sucrose metabolism - Streptomyces bungoensis E-12
KEGG pathway sbun00500
Class: Metabolism > Carbohydrate metabolism
